Organism: Salibaculum griseiflavum. Proteins placed by automatic annotation (unreviewed entries).

Sub-pathway: heme O from protoheme
Step 1 of 1: heme o synthase (EC 2.5.1.141). Genes: ctaB (DFK10_03830, A0A2V1P7T7)
  heme b + (2E,6E)-farnesyl diphosphate + H2O = Fe(II)-heme o + diphosphate [RHEA:28070]

Pathway: heme O biosynthesis (porphyrin-containing compound metabolism) in Salibaculum griseiflavum.
